Viral life cycle - HIV-1 - Yersinia pestis CO92 (biovar Orientalis)
KEGG pathway ype03250
Organism: Yersinia pestis CO92 (biovar Orientalis) (Prokaryotes > Bacteria > Enterobacteria > Yersinia)
Derived from the reference map by orthology, which does not show that the pathway is active here.
Class: Genetic Information Processing > Information processing in viruses

## Genes
  ppiA (YPO0167): peptidyl-prolyl cis-trans isomerase A [K03767; EC 5.2.1.8]
